Lipid metabolism > fatty acid biosynthesis > citrate shuttle > MPC pyruvate carrier complex
Oryza sativa ssp. japonica, MapMan bin assignment (PLAZA 5.0)

Identifier: 5.1.1.5
Parent bin: Lipid metabolism > fatty acid biosynthesis > citrate shuttle
Child terms with annotated genes: Lipid metabolism > fatty acid biosynthesis > citrate shuttle > MPC pyruvate carrier complex > component MPC1 (2); Lipid metabolism > fatty acid biosynthesis > citrate shuttle > MPC pyruvate carrier complex > component MPC2 (3)

Lipid metabolism > fatty acid biosynthesis > citrate shuttle > MPC pyruvate carrier complex > component MPC1 (2):
- LOC4345559 (mitochondrial pyruvate carrier 1)
- LOC4346901 (mitochondrial pyruvate carrier 1)

Lipid metabolism > fatty acid biosynthesis > citrate shuttle > MPC pyruvate carrier complex > component MPC2 (3):
- LOC4343123 (mitochondrial pyruvate carrier 4)
- LOC4343558 (mitochondrial pyruvate carrier 4)
- LOC4345333 (mitochondrial pyruvate carrier 4)
